Pathway: Caprolactam degradation - Hyphococcus formosus
KEGG pathway hfo00930
Organism: Hyphococcus formosus (Prokaryotes > Bacteria > Alphaproteobacteria > Hyphococcus)
Projected from a reference pathway through KEGG orthologs, so not all of it need apply to this organism.
Only part of this genome's gene assignments is listed here.
Class: Metabolism > Xenobiotics biodegradation and metabolism

## Reactions
* 5-Carboxy-2-pentenoyl-CoA => (3S)-3-Hydroxyadipyl-CoA. 5-Carboxy-2-pentenoyl-CoA + H2O <=> (3S)-3-Hydroxyadipyl-CoA (R06942, EC 4.2.1.17). Catalysed by 3-hydroxyacyl-CoA dehydrogenase / enoyl-CoA hydratase / 3-hydroxybutyryl-CoA epimerase: ABFZ83_05200.
* (3S)-3-Hydroxyadipyl-CoA => 3-Oxoadipyl-CoA. (3S)-3-Hydroxyadipyl-CoA + NAD+ <=> 3-Oxoadipyl-CoA + NADH + H+ (R06941, EC 1.1.1.35). Catalysed by 3-hydroxyacyl-CoA dehydrogenase / enoyl-CoA hydratase / 3-hydroxybutyryl-CoA epimerase: ABFZ83_05200.
